A KEGG organism pathway
Organism: Muntiacus reevesi (Reeves' muntjac) (Eukaryotes > Animals > Mammals > Artiodactyla)
Genes are placed on KEGG's reference pathway by orthology. The organism may not use every step.

Interactions and regulation (reference wiring, genes placed by orthology)
* MDM2 inhibits TP53.
* CREBBP/EP300 inhibits TP53.
* PSMC1 inhibits RB1.

Genes
* PKM (136172367): (RefSeq) pyruvate kinase PKM isoform X1 [K00873; EC 2.7.1.40]
* PIK3CD (136168397): phosphatidylinositol-4,5-bisphosphate 3-kinase catalytic subunit alpha/beta/delta [K00922; EC 2.7.1.153]
* PIK3CB (136173277): phosphatidylinositol-4,5-bisphosphate 3-kinase catalytic subunit alpha/beta/delta [K00922; EC 2.7.1.153]
* PIK3CA (136173768): phosphatidylinositol-4,5-bisphosphate 3-kinase catalytic subunit alpha/beta/delta [K00922; EC 2.7.1.153]
* CDK1 (136159788): (RefSeq) cyclin-dependent kinase 1 [K02087; EC 2.7.11.22, 2.7.11.23]
* CDK4 (136167276): cyclin-dependent kinase 4 [K02089; EC 2.7.11.22]
* CDK6 (136170451): cyclin-dependent kinase 6 [K02091; EC 2.7.11.22]
* ATP6V0D2 (136144990): V-type H+-transporting ATPase subunit d [K02146]
* ATP6V0D1 (136161070): V-type H+-transporting ATPase subunit d [K02146]
* BAD (136169687): Bcl-2-antagonist of cell death [K02158]
* BAX (136158867): apoptosis regulator BAX [K02159]
* CASP3 (136176683): caspase 3 [K02187; EC 3.4.22.56]
* CDK2 (136167359): cyclin-dependent kinase 2 [K02206; EC 2.7.11.22]
* 136145685: serine/threonine-protein kinase CHEK1 [K02216; EC 2.7.11.1]
* CHEK1 (136169537): serine/threonine-protein kinase CHEK1 [K02216; EC 2.7.11.1]
* POLB (136176646): DNA polymerase beta [K02330; EC 2.7.7.7, 4.2.99.-]
* NFKB1 (136148014): nuclear factor NF-kappa-B p105 subunit [K02580]
* PIK3R1 (136146704): phosphoinositide-3-kinase regulatory subunit alpha/beta/delta [K02649]
* PIK3R3 (136152603): phosphoinositide-3-kinase regulatory subunit alpha/beta/delta [K02649]
* PIK3R2 (136155561): phosphoinositide-3-kinase regulatory subunit alpha/beta/delta [K02649]
* HRAS (136168910): (RefSeq) GTPase HRas isoform X1 [K02833]
* PSMC1 (136171514): 26S proteasome regulatory subunit T2 [K03062]
* TBP (136165057): transcription initiation factor TFIID TATA-box-binding protein [K03120]
* TBPL1 (136165222): transcription initiation factor TFIID TATA-box-binding protein [K03120]
* TBPL2 (136172333): transcription initiation factor TFIID TATA-box-binding protein [K03120]
* GTF2A2 (136172355): transcription initiation factor TFIIA small subunit [K03123]
* GTF2B (136149352): transcription initiation factor TFIIB [K03124]
* GTF2E1 (136173323): transcription initiation factor TFIIE subunit alpha [K03136]
* GTF2E2 (136176754): transcription initiation factor TFIIE subunit beta [K03137]
* GTF2H1 (136169501): transcription initiation factor TFIIH subunit 1 [K03141]
* GTF2H3 (136145795): transcription initiation factor TFIIH subunit 3 [K03143]
* GTF2H4 (136151355): transcription initiation factor TFIIH subunit 4 [K03144]
* LTBR (136173102): lymphotoxin beta receptor TNFR superfamily member 3 [K03159]
* TRADD (136161056): tumor necrosis factor receptor type 1-associated DEATH domain protein [K03171]
* TRAF1 (136176263): TNF receptor-associated factor 1 [K03172]
* TRAF2 (136163605): TNF receptor-associated factor 2 [K03173; EC 2.3.2.27]
* TRAF3 (136147082): TNF receptor-associated factor 3 [K03174]
* CDC20 (136153028): cell division cycle 20, cofactor of APC complex [K03363]
* SKP2 (136146368): F-box and leucine-rich repeat protein 1 (S-phase kinase-associated protein 2) [K03875]
* C3 (136155799): (RefSeq) complement C3 [K03990]
* CCR3 (136167850): C-C chemokine receptor type 3 [K04178]
* CCR4 (136167727): C-C chemokine receptor type 4 [K04179]
* CCR5 (136167848): C-C chemokine receptor type 5 [K04180]
* CCR8 (136166587): C-C chemokine receptor type 8 [K04183]
* PRKACB (136149744): protein kinase A [K04345; EC 2.7.11.11]
* PRKACA (136155647): protein kinase A [K04345; EC 2.7.11.11]
* GRB2 (136149081): growth factor receptor-bound protein 2 [K04364]
* MAPK1 (136145840): (RefSeq) mitogen-activated protein kinase 1 isoform X1 [K04371; EC 2.7.11.24]
* MAPK3 (136160648): (RefSeq) mitogen-activated protein kinase 3 [K04371; EC 2.7.11.24]
* ATF4 (136174284): cyclic AMP-dependent transcription factor ATF-4 [K04374]
* RAC1 (136160297): (RefSeq) ras-related C3 botulinum toxin substrate 1 isoform X1 [K04392]
* CDC42 (136164685): (RefSeq) cell division control protein 42 homolog [K04393]
* CASP8 (136164999): caspase 8 [K04398; EC 3.4.22.61]
* MAPKAPK2 (136169961): mitogen-activated protein kinase-activated protein kinase 2 [K04443; EC 2.7.11.1]
* JUN (136151139): transcription factor AP-1 [K04448]
* ATF2 (136165395): cyclic AMP-dependent transcription factor ATF-2 [K04450]
* TP53 (136149830): tumor protein p53 [K04451]
* NFKB2 (136160083): nuclear factor of kappa light polypeptide gene enhancer in B-cells 2 [K04469]
* CREBBP (136160489): E1A/CREB-binding protein [K04498; EC 2.3.1.48]
* EP300 (136174402): E1A/CREB-binding protein [K04498; EC 2.3.1.48]
* CCND1 (136169829): G1/S-specific cyclin-D1 [K04503]
* RHOA (136166831): (RefSeq) transforming protein RhoA [K04513]
* RBL1 (136159571): retinoblastoma-like protein 1 [K04681]
* CDKN2B (136148670): cyclin-dependent kinase inhibitor 2B [K04685]
* STAT3 (136150036): signal transducer and activator of transcription 3 [K04692]
* IRF9 (136171436): interferon regulatory factor 9 [K04693]
* NFKBIA (136147363): NF-kappa-B inhibitor alpha [K04734]
* RELA (136169741): transcription factor p65 [K04735]
* IL6ST (136146746): interleukin 6 signal transducer [K05060]
* IRF3 (136161546): interferon regulatory factor 3 [K05411]
* ACTN4 (136161305): (RefSeq) alpha-actinin-4 isoform X1 [K05699]
* ACTN1 (136172389): (RefSeq) alpha-actinin-1 isoform X1 [K05699]
* SRC (136159577): tyrosine-protein kinase Src [K05704; EC 2.7.10.2]
* PXN (136145411): paxillin [K05760]
* SCIN (136170769): (RefSeq) scinderin [K05768]
* GSN (136176797): (RefSeq) gelsolin isoform X1 [K05768]
* LYN (136144693): tyrosine-protein kinase Lyn [K05854; EC 2.7.10.2]
* SYK (136176765): spleen tyrosine kinase [K05855; EC 2.7.10.2]
* CREB1 (136164963): cyclic AMP-responsive element-binding protein 1 [K05870]
* RBPJ (136147805): recombining binding protein suppressor of hairless [K06053]
* RBPJL (136158015): recombining binding protein suppressor of hairless [K06053]
* KAT2A (136149890): histone acetyltransferase [K06062; EC 2.3.1.48]
* KAT2B (136173731): histone acetyltransferase [K06062; EC 2.3.1.48]
* SNW1 (136171757): SNW domain-containing protein 1 [K06063]
* HDAC2 (136150652): histone deacetylase 1/2 [K06067; EC 3.5.1.98]
* HDAC1 (136164809): histone deacetylase 1/2 [K06067; EC 3.5.1.98]
* RB1 (136144444): retinoblastoma-associated protein [K06618]
* 136148669: cyclin-dependent kinase inhibitor 2A [K06621]
* CDKN1B (136171980): cyclin-dependent kinase inhibitor 1B [K06624]
* CDKN1A (136151340): cyclin-dependent kinase inhibitor 1A [K06625]
* CCNE2 (136144655): G1/S-specific cyclin-E1 [K06626]
* CCNE1 (136158740): G1/S-specific cyclin-E1 [K06626]
* CCNA1 (136144472): cyclin-A [K06627]
* CCNA2 (136147819): cyclin-A [K06627]
* YWHAE (136150278): (RefSeq) 14-3-3 protein epsilon isoform X1 [K06630]
* MDM2 (136167228): E3 ubiquitin-protein ligase Mdm2 [K06643; EC 2.3.2.27]
* MAD1L1 (136160261): mitotic spindle assembly checkpoint protein MAD1 [K06679]
* 136151230: BOLA class I histocompatibility antigen, alpha chain BL3-6-like [K06751]
* 136151408: BOLA class I histocompatibility antigen, alpha chain BL3-7 isoform X1 [K06751]
* 136151411: BOLA class I histocompatibility antigen, alpha chain BL3-7-like isoform X1 [K06751]
* 136151837: BOLA class I histocompatibility antigen, alpha chain BL3-7-like isoform X1 [K06751]
* 136151839: BOLA class I histocompatibility antigen, alpha chain BL3-7-like isoform X1 [K06751]
* 136151893: BOLA class I histocompatibility antigen, alpha chain BL3-7-like [K06751]
* 136151894: BOLA class I histocompatibility antigen, alpha chain BL3-7-like isoform X1 [K06751]
* 136151895: BOLA class I histocompatibility antigen, alpha chain BL3-7-like isoform X1 [K06751]
* 136151899: BOLA class I histocompatibility antigen, alpha chain BL3-6-like isoform X1 [K06751]
* 136156022: H-2 class I histocompatibility antigen, Q10 alpha chain-like isoform X1 [K06751]
* IKBKG (136154009): inhibitor of nuclear factor kappa-B kinase subunit gamma [K07210]
* KRAS (136171512): GTPase KRas [K07827]
* NRAS (136147215): (RefSeq) GTPase NRas [K07828]
* RASA2 (136173408): Ras GTPase-activating protein 2 [K08053]
* HPN (136161235): hepsin [K08665; EC 3.4.21.106]
* CREB5 (136170738): cyclic AMP-responsive element-binding protein 5 [K09047]
* CREB3 (136148690): cyclic AMP-responsive element-binding protein 3 [K09048]
* CREB3L4 (136161469): cyclic AMP-responsive element-binding protein 3 [K09048]
* CREB3L3 (136166842): cyclic AMP-responsive element-binding protein 3 [K09048]
* CREB3L2 (136170685): cyclic AMP-responsive element-binding protein 3 [K09048]
* CREB3L1 (136174151): cyclic AMP-responsive element-binding protein 3 [K09048]
* ATF6B (136151677): cyclic AMP-dependent transcription factor ATF-6 beta [K09049]
* REL (136164365): c-Rel proto-oncogene protein [K09254]
* IRF7 (136169884): interferon regulatory factor 7 [K09447]
* DNAJA3 (136160493): DnaJ homolog subfamily A member 3 [K09504]
* TRAF5 (136168602): TNF receptor-associated factor 5 [K09849]
* PMAIP1 (136167684): phorbol-12-myristate-13-acetate-induced protein 1 [K10131]
* CCND2 (136173183): G1/S-specific cyclin-D2 [K10151]
* CCND3 (136151299): G1/S-specific cyclin-D3 [K10152]
* UBE3A (136147434): ubiquitin-protein ligase E3 A [K10587; EC 2.3.2.26]
* DDB1 (136169599): DNA damage-binding protein 1 [K10610]
* UBR4 (136164651): E3 ubiquitin-protein ligase UBR4 [K10691; EC 2.3.2.27]
* JAK1 (136150785): Janus kinase 1 [K11217; EC 2.7.10.2]
* JAK3 (136165333): Janus kinase 3 [K11218; EC 2.7.10.2]
* 136150041: signal transducer and activator of transcription 5A [K11223]
* 136150042: signal transducer and activator of transcription 5B [K11224]
* H2BC21 (136146330): (RefSeq) histone H2B type 2-E [K11252]
* 136146349: histone H2B type 2-F-like [K11252]
* 136146544: histone H2B subacrosomal variant-like [K11252]
* H2BC15 (136151132): (RefSeq) histone H2B type 1-N [K11252]
* 136151133: histone H2B type 1-K [K11252]
* 136151134: histone H2B type 1-C/E/F/G/I [K11252]
* 136151135: histone H2B type 1-C/E/F/G/I [K11252]
* 136151136: histone H2B type 1-C/E/F/G/I [K11252]
* 136151137: histone H2B type 1-C/E/F/G/I [K11252]
* 136151138: histone H2B type 1-J [K11252]
* 136151426: histone H2B type 1-C/E/F/G/I [K11252]
* 136151457: histone H2B type 1-C/E/F/G/I [K11252]
* 136151468: histone H2B type 1-C/E/F/G/I [K11252]
* 136151482: histone H2B type 1-C/E/F/G/I [K11252]
* 136151510: histone H2B type 1-C/E/F/G/I [K11252]
* 136151542: histone H2B type 1-A [K11252]
* 136151579: histone H2B type 1-B [K11252]
* 136151647: histone H2B type 1-A-like [K11252]
* 136151673: histone H2B type 1-M [K11252]
* 136151934: histone H2B type 1-C/E/F/G/I [K11252]
* 136154742: histone H2B 1/2-like [K11252]
* 136154743: histone H2B 1/2-like [K11252]
* 136154745: histone H2B 1/2-like [K11252]
* 136154746: histone H2B 1/2-like [K11252]
* 136154747: histone H2B-like [K11252]
* H2BC26 (136155520): (RefSeq) histone H2B type 3-B [K11252]
* 136162335: histone H2B type 2-E [K11252]
* 136162351: histone H2B type 2-E [K11252]
* H2BK1 (136170737): (RefSeq) histone H2B type 2-K1 [K11252]
* H4C11 (136151141): histone H4 [K11254]
* H4C16 (136159644): histone H4 [K11254]
* HDAC3 (136168293): histone deacetylase 3 [K11404; EC 3.5.1.98]
* HDAC8 (136153445): histone deacetylase 8 [K11405; EC 3.5.1.98]
* HDAC5 (136149735): histone deacetylase 4/5 [K11406; EC 3.5.1.98]
* HDAC4 (136155448): histone deacetylase 4/5 [K11406; EC 3.5.1.98]
* HDAC6 (136154798): histone deacetylase 6 [K11407; EC 3.5.1.98]
* HDAC7 (136167184): histone deacetylase 7 [K11408; EC 3.5.1.98]
* HDAC9 (136171206): histone deacetylase 9 [K11409; EC 3.5.1.98]
* HDAC11 (136166946): histone deacetylase 11 [K11418; EC 3.5.1.98]
* DDX3X (136154254): ATP-dependent RNA helicase DDX3X [K11594; EC 5.6.2.7]
* USP7 (136160523): ubiquitin carboxyl-terminal hydrolase 7 [K11838; EC 3.4.19.12]
* DLG1 (136173725): disks large protein 1 [K12076]
* EGR2 (136158094): early growth response protein 2 [K12496]
* EGR3 (136176794): early growth response protein 3 [K12497]
* HNRNPK (136176400): heterogeneous nuclear ribonucleoprotein K [K12886]
* BAK1 (136151675): Bcl-2 homologous antagonist/killer [K14021]
* VDAC3 (136176499): voltage-dependent anion channel protein 3 [K15041]
* VAC14 (136160822): vacuole morphology and inheritance protein 14 [K15305]
* RANBP1 (136146110): Ran-binding protein 1 [K15306]
* SND1 (136170950): staphylococcal nuclease domain-containing protein 1 [K15979]
* SCRIB (136144925): protein scribble [K16175]
* EIF2AK2 (136164462): eukaryotic translation initiation factor 2-alpha kinase 2 [K16195; EC 2.7.11.1]
* YWHAZ (136145166): (RefSeq) 14-3-3 protein zeta/delta [K16197]
* 136148888: 14-3-3 protein theta [K16197]
* 136154084: 14-3-3 protein theta-like isoform X1 [K16197]
* YWHAB (136159628): (RefSeq) 14-3-3 protein beta/alpha [K16197]
* YWHAQ (136163828): (RefSeq) 14-3-3 protein theta isoform X1 [K16197]
* YWHAH (136145570): (RefSeq) 14-3-3 protein eta [K16198]
* YWHAG (136160775): (RefSeq) 14-3-3 protein gamma [K16198]
* RBL2 (136160979): retinoblastoma-like protein 2 [K16332]
* HDAC10 (136160575): histone deacetylase 10 [K18671; EC 3.5.1.98]

This pathway is Viral carcinogenesis - Muntiacus reevesi (Reeves' muntjac).
KEGG pathway mree05203
Class: Human Diseases > Cancer: overview
